One subsystem of EMBL GEMs Blastochloris viridis ATCC 19567, a genome-scale metabolic model of Blastochloris viridis ATCC 19567: 4 reactions and 4 genes.
The model file names no subsystems; reactions are grouped by the subsystem or pathway that their identifiers have in BiGG, VMH, KEGG or MetaCyc, so a group may be only a fragment of its pathway.

1. Methylglyoxal synthase, EC 4.2.3.3
   Dihydroxyacetone phosphate → Methylglyoxal + Phosphate  (cytosol)
   Genes: WP_055035973.1 or WP_055036300.1 (can also be spontaneous)

2. L-Lactaldehyde:NADP+ 1-oxidoreductase, EC 1.2.1.49
   H+ + Methylglyoxal + NADPH → L-Lactaldehyde + NADP+  (cytosol)

3. Lactoylglutathione lyase, EC 4.4.1.5
   Reduced glutathione + Methylglyoxal → (R)-S-Lactoylglutathione  (cytosol)
   Genes: WP_055037247.1

4. Hydroxyacylglutathione hydrolase, EC 3.1.2.6
   H2O + (R)-S-Lactoylglutathione → Reduced glutathione + H+ + D-Lactate  (cytosol)
   Genes: WP_055038952.1

Genes: WP_055038952.1, WP_055037247.1, WP_055035973.1, WP_055036300.1

Subsystem: Methylglyoxal Metabolism